Pyridoxal 5'-phosphate biosynthesis in Halobacterium bonnevillei

Class: Cofactor biosynthesis. Proteins placed by automatic annotation (unreviewed entries).

Member: pyridoxal 5'-phosphate synthase (glutamine hydrolyzing) (EC 4.3.3.6). Genes: pdxS (GRX66_09835, A0A6B0SPW6)
  aldehydo-D-ribose 5-phosphate + D-glyceraldehyde 3-phosphate + L-glutamine = pyridoxal 5'-phosphate + L-glutamate + phosphate + 3 H2O + H(+) [RHEA:31507]
Member: pyridoxal 5'-phosphate synthase (glutamine hydrolyzing) (EC 4.3.3.6); glutaminase (EC 3.5.1.2). Genes: pdxT (GRX66_11430, A0A6B0SQB8)
  aldehydo-D-ribose 5-phosphate + D-glyceraldehyde 3-phosphate + L-glutamine = pyridoxal 5'-phosphate + L-glutamate + phosphate + 3 H2O + H(+) [RHEA:31507]
  L-glutamine + H2O = L-glutamate + NH4(+) [RHEA:15889]
